(R)-pantothenate biosynthesis in Pseudobacter ginsenosidimutans

Class: Cofactor biosynthesis. Proteins placed by automatic annotation (unreviewed entries).

Sub-pathway: (R)-pantoate from 3-methyl-2-oxobutanoate
Step 1 of 2: 3-methyl-2-oxobutanoate hydroxymethyltransferase (EC 2.1.2.11). Genes: panB (EV199_1854, A0A4Q7N4P4)
  (6R)-5,10-methylene-5,6,7,8-tetrahydrofolate + 3-methyl-2-oxobutanoate + H2O = 2-dehydropantoate + (6S)-5,6,7,8-tetrahydrofolate [RHEA:11824]
Step 2 of 2: 2-dehydropantoate 2-reductase (EC 1.1.1.169). Genes: EV199_2778 (A0A4Q7MUY7)
  (R)-pantoate + NADP(+) = 2-dehydropantoate + NADPH + H(+) [RHEA:16233]

Sub-pathway: beta-alanine from L-aspartate
Step 1 of 1: aspartate 1-decarboxylase (EC 4.1.1.11). Genes: panD (EV199_2286, A0A4Q7N5R7)
  L-aspartate + H(+) = beta-alanine + CO2 [RHEA:19497]

Sub-pathway: (R)-pantothenate from (R)-pantoate and beta-alanine
Step 1 of 1: pantoate--beta-alanine ligase (AMP-forming) (EC 6.3.2.1). Genes: panC (EV199_2285, A0A4Q7N5R4)
  (R)-pantoate + beta-alanine + ATP = (R)-pantothenate + AMP + diphosphate + H(+) [RHEA:10912]
